Agmatine biosynthesis in Xanthomonas campestris pv. campestris str. B100

Class: Amine and polyamine biosynthesis. Proteins placed by automatic annotation (unreviewed entries).

Sub-pathway: agmatine from L-arginine
Step 1 of 1: arginine decarboxylase (EC 4.1.1.19). Genes: speA (XCCB100_4055, B0RXN6)
  L-arginine + H(+) = agmatine + CO2 [RHEA:17641]
